# Protein modification > protein folding > protein folding catalyst (FKBP)

Organism: Elaeis guineensis
Source: MapMan bin assignment (PLAZA 5.0)

Genes assigned to this bin (20):
p5.00_sc00001_p0704 p5.00_sc00003_p0009 p5.00_sc00010_p0115 p5.00_sc00010_p0169 p5.00_sc00014_p0236 p5.00_sc00019_p0017 p5.00_sc00023_p0114 p5.00_sc00027_p0069 p5.00_sc00049_p0065 p5.00_sc00049_p0159 p5.00_sc00057_p0092 p5.00_sc00060_p0086 p5.00_sc00082_p0046 p5.00_sc00084_p0097 p5.00_sc00100_p0020 p5.00_sc00228_p0019 p5.00_sc00228_p0020 p5.00_sc00236_p0021 p5.00_sc00246_p0024 p5.00_sc27858_p0001

Identifier: 18.13.2
Parent bin: Protein modification > protein folding
